Organism: Certhia brachydactyla. Proteins placed by automatic annotation (unreviewed entries).

Member: 3-hydroxyisobutyryl-CoA hydrolase (EC 3.1.2.4). Genes: Hibch (CERBRA_R02158, A0A7L1WLE9)
  3-hydroxy-2-methylpropanoyl-CoA + H2O = 3-hydroxy-2-methylpropanoate + CoA + H(+) [RHEA:20888]

Pathway: L-valine degradation (amino-acid degradation) in Certhia brachydactyla.
